Organism: Brasilonema sennae CENA114. Proteins placed by automatic annotation (unreviewed entries).

Sub-pathway: UDP-N-acetyl-alpha-D-glucosamine from N-acetyl-alpha-D-glucosamine 1-phosphate
Step 1 of 1: UDP-N-acetylglucosamine diphosphorylase (EC 2.7.7.23); glucosamine-1-phosphate N-acetyltransferase (EC 2.3.1.157). Genes: glmU (DP114_32310, A0A856MN84)
  N-acetyl-alpha-D-glucosamine 1-phosphate + UTP + H(+) = UDP-N-acetyl-alpha-D-glucosamine + diphosphate [RHEA:13509]
  alpha-D-glucosamine 1-phosphate + acetyl-CoA = N-acetyl-alpha-D-glucosamine 1-phosphate + CoA + H(+) [RHEA:13725]

Pathway: UDP-N-acetyl-alpha-D-glucosamine biosynthesis (nucleotide-sugar biosynthesis) in Brasilonema sennae CENA114.
